Pathway: Bacterial secretion system - Streptomyces griseoincarnatus
KEGG pathway sgro03070
Organism: Streptomyces griseoincarnatus (Prokaryotes > Bacteria > Actinomycetota > Streptomyces)
Projected from a reference pathway through KEGG orthologs, so not all of it need apply to this organism.
Class: Environmental Information Processing > Membrane transport

Gram-negative bacteria secrete a wide range of proteins whose functions include biogenesis of organelles, such as pilli and flagella, nutrient acquisition, virulence, and efflux of drugs and other toxins. Six distinct secretion systems have been shown to mediate protein export through the inner and outer membranes of Gram-negative bacteria. These pathways are highly conserved throughout the Gram-negative bacterial species. In Gram-positive bacteria, secreted proteins are commonly translocated across the single membrane by the Sec pathway or the two-arginine (Tat) pathway.

Genes:
- secD (UBV09_05780): (GenBank) protein translocase subunit SecD [K03072]
- secD (UBV09_30135): (GenBank) protein translocase subunit SecD [K12257]
- secF (UBV09_05775): (GenBank) protein translocase subunit SecF [K03074]
- secE (UBV09_19970): (GenBank) preprotein translocase subunit SecE [K03073]
- secG (UBV09_08030): (GenBank) preprotein translocase subunit SecG [K03075]
- secY (UBV09_20295): (GenBank) preprotein translocase subunit SecY [K03076]
- yajC (UBV09_05785): (GenBank) preprotein translocase subunit YajC [K03210]
- UBV09_12530: YidC/Oxa1 family membrane protein insertase [K03217]
- yidC (UBV09_16860): (GenBank) membrane protein insertase YidC [K03217]
- secA (UBV09_13220): (GenBank) preprotein translocase subunit SecA [K03070; EC 7.4.2.8]
- ftsY (UBV09_24415): (GenBank) signal recognition particle-docking protein FtsY [K03110]
- ffh (UBV09_24445): (GenBank) signal recognition particle protein [K03106; EC 3.6.5.4]
- UBV09_01060: twin-arginine translocase TatA/TatE family subunit [K03116]
- tatA (UBV09_06420): (GenBank) Sec-independent protein translocase subunit TatA [K03116]
- UBV09_22255: sec-independent translocase [K03117]
- tatC (UBV09_06415): (GenBank) twin-arginine translocase subunit TatC [K03118]
